# RNA biosynthesis > DNA-binding transcriptional regulation > beta-hairpin exposed by alpha/beta-scaffold structure > WRKY transcription factor activity > regulatory protein *(JAV1)

Organism: Solanum tuberosum
Source: MapMan bin assignment (Mercator4 v7, UniTato)

Genes assigned to this bin (9):
- Soltu.DM.02G003620
- Soltu.DM.02G011240
- Soltu.DM.02G011250
- Soltu.DM.04G021500
- Soltu.DM.04G029280
- Soltu.DM.07G014050
- Soltu.DM.10G026330
- Soltu.DM.10G030170
- Soltu.DM.12G007070

Identifier: 14.5.7.5.5
Parent bin: RNA biosynthesis > DNA-binding transcriptional regulation > beta-hairpin exposed by alpha/beta-scaffold structure > WRKY transcription factor activity
